A KEGG organism pathway
Organism: Kutzneria sp. CA-103260 (Prokaryotes > Bacteria > Actinomycetota > Kutzneria)
The steps and any description are KEGG's general ones. This genome's genes are matched to them by orthology.

Reactions:
  Feruloyl-CoA => 4-Hydroxy-3-methoxyphenyl-beta-hydroxypropanoyl-CoA. Feruloyl-CoA + H2O <=> 4-Hydroxy-3-methoxyphenyl-beta-hydroxypropanoyl-CoA (R05772, EC 4.1.2.61). Catalysed by feruloyl-CoA hydratase/lyase: JJ691_54620.
  4-Hydroxy-3-methoxyphenyl-beta-hydroxypropanoyl-CoA <=> 4-Hydroxy-3-methoxy-benzaldehyde + Acetyl-CoA (R05773, EC 4.1.2.61). Catalysed by feruloyl-CoA hydratase/lyase: JJ691_54620.

The pathway described above: Biosynthesis of various alkaloids - Kutzneria sp. CA-103260
KEGG pathway kut00996
Class: Metabolism > Biosynthesis of other secondary metabolites
